RNA processing > RNA surveillance > mRNA deadenylation-dependent decay > mRNA deadenylation > CCR4-NOT complex > component NOT3/5
Petunia axillaris, MapMan bin assignment (PLAZA 5.0)

Identifier: 16.4.2.1.2.5
Parent bin: RNA processing > RNA surveillance > mRNA deadenylation-dependent decay > mRNA deadenylation > CCR4-NOT complex

Genes assigned to this bin (1):
- Peaxi162Scf00076g00918
